Organism: Citrus sinensis. Proteins placed by automatic annotation (unreviewed entries).

Sub-pathway: D-glyceraldehyde 3-phosphate and glycerone phosphate from D-glucose
Step 1 of 4: hexokinase (EC 2.7.1.1). Genes: Q9FVD3, CISIN_1g010895mg (A0A067FGR5)
  a D-hexose + ATP = a D-hexose 6-phosphate + ADP + H(+) [RHEA:22740]
  D-fructose + ATP = D-fructose 6-phosphate + ADP + H(+) [RHEA:16125]
Step 2 of 4: glucose-6-phosphate isomerase (EC 5.3.1.9). Genes: pgi (CISIN_1g007374mg, A0A067GXU2), pgi (CISIN_1g007074mg, A0A067H083)
  alpha-D-glucose 6-phosphate = beta-D-fructose 6-phosphate [RHEA:11816]
Step 3 of 4: diphosphate--fructose-6-phosphate 1-phosphotransferase (EC 2.7.1.90). Genes: PFP-BETA (CISIN_1g042388mg, A0A067EGU1), PFP-BETA (CISIN_1g008310mg, A0A067ESV9), PFP-BETA (CISIN_1g008424mg, A0A067GSR5), CISIN_1g006964mg (A0A067H0B7)
  beta-D-fructose 6-phosphate + diphosphate = beta-D-fructose 1,6-bisphosphate + phosphate + H(+) [RHEA:13613]
Step 3 of 4: 6-phosphofructokinase (EC 2.7.1.11). Genes: CISIN_1g0094442mg (A0A067DAH6), PFK (CISIN_1g009394mg, A0A067ELN8), PFK (CISIN_1g009559mg, A0A067F3E0), PFK (CISIN_1g012056mg, A0A067GJW0), CISIN_1g012056mg (A0A067GMM8), CISIN_1g042534mg (A0A067GTA1)
  beta-D-fructose 6-phosphate + ATP = beta-D-fructose 1,6-bisphosphate + ADP + H(+) [RHEA:16109]
Step 4 of 4: fructose-bisphosphate aldolase (EC 4.1.2.13). Genes: CISIN_1g016748mg (A0A067DF17), CISIN_1g015888mg (A0A067E486), CISIN_1g018326mg (A0A067F4J3), CISIN_1g016109mg (A0A067GAY2)
  beta-D-fructose 1,6-bisphosphate = D-glyceraldehyde 3-phosphate + dihydroxyacetone phosphate [RHEA:14729]

Sub-pathway: pyruvate from D-glyceraldehyde 3-phosphate
Step 3 of 5: phosphoglycerate mutase (2,3-diphosphoglycerate-dependent) (EC 5.4.2.11); phosphoglycerate mutase (2,3-diphosphoglycerate-independent) (EC 5.4.2.12). Genes: CISIN_1g008774mg (A0A067FA30)
  (2R)-2-phosphoglycerate = (2R)-3-phosphoglycerate [RHEA:15901]
Step 5 of 5: pyruvate kinase (EC 2.7.1.40). Genes: G8HI82, Q4JIY4, CISIN_1g0123352mg (A0A067DJP0), CISIN_1g008172mg (A0A067EF16), CISIN_1g0073492mg (A0A067EIX3), CISIN_1g0147461mg (A0A067EJS7), CISIN_1g008112mg (A0A067EQP7), CISIN_1g007936mg (A0A067ERW0), CISIN_1g010627mg (A0A067ETG2), CISIN_1g036921mg (A0A067FCR0), CISIN_1g024709mg (A0A067FMF9), CISIN_1g010443mg (A0A067GEG0)
  pyruvate + ATP = phosphoenolpyruvate + ADP + H(+) [RHEA:18157]

Not placed at a step:
Other members. Genes: G8HI71, CISIN_1g040341mg (A0A067DHH5), CISIN_1g006783mg (A0A067DUT9), CISIN_1g0115052mg (A0A067E9D9), CISIN_1g0098041mg (A0A067EL33), CISIN_1g0098042mg (A0A067ELC2), CISIN_1g043137mg (A0A067F0Y6), CISIN_1g010895mg (A0A067FGV1), CISIN_1g0116772mg (A0A067FH81), CISIN_1g012041mg (A0A067FHG9), CISIN_1g0116771mg (A0A067FKV3), CISIN_1g013317mg (A0A067FQD2), CISIN_1g023325mg (A0A067FR02), CISIN_1g038487mg (A0A067GJD7), CISIN_1g011283mg (A0A067GZ31), PFP-ALPHA (CISIN_1g006964mg, A0A067H2Y4)

Pathway: glycolysis (carbohydrate degradation) in Citrus sinensis.
